One subsystem of ecModel_batch_curated (Yeast-Species-GEMs, ec_Zygosaccharomyces_rouxii_GEM), a genome-scale metabolic model of Zygosaccharomyces rouxii: 76 reactions and 9 genes.

reaction | equation | compartment | EC | gene rule | PMID
acetyl-CoA C-acyltransferase (palmitoyl-CoA) | 3-oxooctadecanoyl-CoA + CoA -> acetyl-CoA + palmitoyl-CoA | peroxisome | 2.3.1.16 | C5DSG5_ZYGRC | -
acyl-CoA oxidase (hexadecanoyl-CoA) | oxygen + palmitoyl-CoA -> hexadec-2-enoyl-CoA + hydrogen peroxide | peroxisome | 1.3.3.6 | C5E4S2_ZYGRC | -
peroxisomal acyl-CoA thioesterase | H2O + palmitoyl-CoA -> CoA + H+ + palmitate | peroxisome | 3.1.2.2 | C5E0C2_ZYGRC or ZYRO0F13552g [C5DYJ6_ZYGRC] | -
acetyl-CoA C-acyltransferase (tetracosanoyl-CoA) | 3-oxohexacosanoyl-CoA + CoA -> acetyl-CoA + tetracosanoyl-CoA | peroxisome | 2.3.1.16 | C5DSG5_ZYGRC | -
acyl-CoA oxidase (tetracosanoyl-CoA) | oxygen + tetracosanoyl-CoA -> hydrogen peroxide + trans-tetracos-2-enoyl-CoA | peroxisome | 1.3.3.6 | C5E4S2_ZYGRC | -
acetyl-CoA C-acyltransferase (myristoyl-CoA) | 3-oxopalmitoyl-CoA + CoA -> acetyl-CoA + myristoyl-CoA | peroxisome | 2.3.1.16 | C5DSG5_ZYGRC | -
acyl-CoA oxidase (tetradecanoyl-CoA) | myristoyl-CoA + oxygen -> hydrogen peroxide + trans-tetradec-2-enoyl-CoA | peroxisome | 1.3.3.6 | C5E4S2_ZYGRC | -
peroxisomal acyl-CoA thioesterase | H2O + myristoyl-CoA -> CoA + H+ + myristate | peroxisome | 3.1.2.2 | C5E0C2_ZYGRC or ZYRO0F13552g [C5DYJ6_ZYGRC] | -
acetyl-CoA C-acyltransferase (lauroyl-CoA) | 3-oxotetradecanoyl-CoA + CoA -> acetyl-CoA + lauroyl-CoA | peroxisome | 2.3.1.16 | C5DSG5_ZYGRC | -
acyl-CoA oxidase (dodecanoyl-CoA) | lauroyl-CoA + oxygen -> hydrogen peroxide + trans-dodec-2-enoyl-CoA | peroxisome | 1.3.3.6 | C5E4S2_ZYGRC | -
peroxisomal acyl-CoA thioesterase | H2O + lauroyl-CoA -> CoA + H+ + laurate | peroxisome | 3.1.2.2 | C5E0C2_ZYGRC or ZYRO0F13552g [C5DYJ6_ZYGRC] | -
acetyl-CoA C-acyltransferase (octanoyl-CoA) | 3-oxodecanoyl-CoA + CoA -> acetyl-CoA + octanoyl-CoA | peroxisome | 2.3.1.16 | C5DSG5_ZYGRC | -
peroxisomal acyl-CoA thioesterase | H2O + octanoyl-CoA -> CoA + H+ + octanoate | peroxisome | 3.1.2.2 | C5E0C2_ZYGRC or ZYRO0F13552g [C5DYJ6_ZYGRC] | -
acyl-CoA oxidase (octanoyl-CoA) | octanoyl-CoA + oxygen -> hydrogen peroxide + trans-oct-2-enoyl-CoA | peroxisome | 1.3.3.6 | C5E4S2_ZYGRC | -
acetyl-CoA C-acyltransferase (decanoyl-CoA) | 3-oxolauroyl-CoA + CoA -> acetyl-CoA + decanoyl-CoA | peroxisome | 2.3.1.16 | C5DSG5_ZYGRC | -
acyl-CoA oxidase (decanoyl-CoA) | decanoyl-CoA + oxygen -> hydrogen peroxide + trans-dec-2-enoyl-CoA | peroxisome | 1.3.3.6 | C5E4S2_ZYGRC | -
peroxisomal acyl-CoA thioesterase | decanoyl-CoA + H2O -> CoA + decanoate + H+ | peroxisome | 3.1.2.2 | C5E0C2_ZYGRC or ZYRO0F13552g [C5DYJ6_ZYGRC] | -
acyl-CoA oxidase (hexacosanoyl-CoA) | hexacosanoyl-CoA + oxygen -> hydrogen peroxide + trans-hexacos-2-enoyl-CoA | peroxisome | 1.3.3.6 | C5E4S2_ZYGRC | -
3-oxoacyl-ACP reductase (3-hydroxybutanoyl-ACP) | H+ + NADPH + acetoacetyl-ACP -> NADP(+) + 3-hydroxybutanoyl-ACP | mitochondrion | 1.1.1.100 | C5E4J9_ZYGRC | -
3-oxoacyl-ACP reductase (3-hydroxyhexanoyl-ACP) | H+ + NADPH + 3-oxo-hexanoyl-ACP -> NADP(+) + 3-hydroxyhexanoyl-ACP | mitochondrion | 1.1.1.100 | C5E4J9_ZYGRC | -
3-oxoacyl-ACP reductase (3-hydroxyoctanoyl-ACP) | H+ + NADPH + 3-oxo-octanoyl-ACP -> NADP(+) + 3-hydroxyoctanoyl-ACP | mitochondrion | 1.1.1.100 | C5E4J9_ZYGRC | -
peroxisomal acyl-CoA thioesterase (16:1) | H2O + palmitoleoyl-CoA(4-) -> CoA + H+ + palmitoleate | peroxisome | 3.1.2.2 | C5E0C2_ZYGRC or ZYRO0F13552g [C5DYJ6_ZYGRC] | -
peroxisomal acyl-CoA thioesterase (18:1) | H2O + oleoyl-CoA -> CoA + H+ + oleate | peroxisome | 3.1.2.2 | C5E0C2_ZYGRC or ZYRO0F13552g [C5DYJ6_ZYGRC] | -
acyl-CoA oxidase (palmitoleoyl-CoA) | oxygen + palmitoleoyl-CoA(4-) -> hydrogen peroxide + trans-2,cis-9-hexadecadienoyl-CoA | peroxisome | 1.3.3.6 | C5E4S2_ZYGRC | -
acyl-CoA oxidase (oleoyl-CoA) | oleoyl-CoA + oxygen -> hydrogen peroxide + trans-2,cis-9-octadecadienoyl-CoA | peroxisome | 1.3.3.6 | C5E4S2_ZYGRC | -
acetyl-CoA C-acyltransferase (acetyl-CoA) | CoA + acetoacetyl-CoA -> 2 acetyl-CoA | peroxisome | 2.3.1.16 | C5DSG5_ZYGRC | -
acetyl-CoA C-acyltransferase (butanoyl-CoA) | CoA + 3-oxohexanoyl-CoA -> acetyl-CoA + butanoyl-CoA | peroxisome | 2.3.1.16 | C5DSG5_ZYGRC | -
peroxisomal acyl-CoA thioesterase (4:0) | H2O + butanoyl-CoA -> CoA + H+ + butyrate | peroxisome | 3.1.2.2 | C5E0C2_ZYGRC or ZYRO0F13552g [C5DYJ6_ZYGRC] | -
acyl-CoA oxidase (butanoyl-CoA) | oxygen + butanoyl-CoA -> hydrogen peroxide + but-2-enoyl-CoA | peroxisome | 1.3.3.6 | C5E4S2_ZYGRC | -
acetyl-CoA C-acyltransferase (hexanoyl-CoA) | CoA + 3-oxooctanoyl-CoA -> acetyl-CoA + hexanoyl-CoA | peroxisome | 2.3.1.16 | C5DSG5_ZYGRC | -
peroxisomal acyl-CoA thioesterase (6:0) | H2O + hexanoyl-CoA -> CoA + H+ + hexanoate | peroxisome | 3.1.2.2 | C5E0C2_ZYGRC or ZYRO0F13552g [C5DYJ6_ZYGRC] | -
acyl-CoA oxidase (hexanoyl-CoA) | oxygen + hexanoyl-CoA -> hydrogen peroxide + trans-hex-2-enoyl-CoA | peroxisome | 1.3.3.6 | C5E4S2_ZYGRC | -
acetyl-CoA C-acyltransferase (stearoyl-CoA) | CoA + 3-oxoicosanoyl-CoA -> acetyl-CoA + stearoyl-CoA | peroxisome | 2.3.1.16 | C5DSG5_ZYGRC | -
acyl-CoA oxidase (octadecanoyl-CoA) | oxygen + stearoyl-CoA -> hydrogen peroxide + trans-octadec-2-enoyl-CoA | peroxisome | 1.3.3.6 | C5E4S2_ZYGRC | -
peroxisomal acyl-CoA thioesterase | H2O + stearoyl-CoA -> CoA + H+ + stearate | peroxisome | 3.1.2.2 | C5E0C2_ZYGRC or ZYRO0F13552g [C5DYJ6_ZYGRC] | -
acetyl-CoA C-acyltransferase (icosanoyl-CoA) | CoA + 3-oxodocosanoyl-CoA -> acetyl-CoA + icosanoyl-CoA | peroxisome | 2.3.1.16 | C5DSG5_ZYGRC | -
acyl-CoA oxidase (icosanoyl-CoA) | oxygen + icosanoyl-CoA -> hydrogen peroxide + trans-icos-2-enoyl-CoA | peroxisome | 1.3.3.6 | C5E4S2_ZYGRC | -
acetyl-CoA C-acyltransferase (docosanoyl-CoA) | CoA + 3-oxotetracosanoyl-CoA -> acetyl-CoA + docosanoyl-CoA | peroxisome | 2.3.1.16 | C5DSG5_ZYGRC | -
acyl-CoA oxidase (docosanoyl-CoA) | oxygen + docosanoyl-CoA -> hydrogen peroxide + trans-docos-2-enoyl-CoA | peroxisome | 1.3.3.6 | C5E4S2_ZYGRC | -
acetyl-CoA C-acyltransferase (cis-tetradec-7-enoyl-CoA) | CoA + 3-oxo-cis-hexadec-9-enoyl-CoA -> acetyl-CoA + cis-tetradec-7-enoyl-CoA | peroxisome | 2.3.1.16 | C5DSG5_ZYGRC | -
acyl-CoA oxidase (cis-tetradec-7-enoyl-CoA) | oxygen + cis-tetradec-7-enoyl-CoA -> hydrogen peroxide + trans-2,cis-7-tetradecadienoyl-CoA | peroxisome | 1.3.3.6 | C5E4S2_ZYGRC | -
acetyl-CoA C-acyltransferase (cis-dodec-5-enoyl-CoA) | CoA + 3-oxo-cis-tetradec-7-enoyl-CoA -> acetyl-CoA + cis-dodec-5-enoyl-CoA | peroxisome | 2.3.1.16 | C5DSG5_ZYGRC | -
acyl-CoA oxidase (cis-dodec-5-enoyl-CoA) | oxygen + cis-dodec-5-enoyl-CoA -> hydrogen peroxide + trans-2,cis-5-dodecadienoyl-CoA | peroxisome | 1.3.3.6 | C5E4S2_ZYGRC | -
acetyl-CoA C-acyltransferase (cis-dec-3-enoyl-CoA) | CoA + 3-oxo-cis-dodec-5-enoyl-CoA -> acetyl-CoA + cis-dec-3-enoyl-CoA | peroxisome | 2.3.1.16 | C5DSG5_ZYGRC | -
acetyl-CoA C-acyltransferase (cis-hexadec-7-enoyl-CoA) | CoA + 3-oxo-cis-octadec-9-enoyl-CoA -> acetyl-CoA + cis-hexadec-7-enoyl-CoA | peroxisome | 2.3.1.16 | C5DSG5_ZYGRC | -
acyl-CoA oxidase (cis-hexadec-7-enoyl-CoA) | oxygen + cis-hexadec-7-enoyl-CoA -> hydrogen peroxide + trans-2,cis-7-hexadecadienoyl-CoA | peroxisome | 1.3.3.6 | C5E4S2_ZYGRC | -
acetyl-CoA C-acyltransferase (cis-tetradec-5-enoyl-CoA) | CoA + 3-oxo-cis-hexadec-7-enoyl-CoA -> acetyl-CoA + cis-tetradec-5-enoyl-CoA | peroxisome | 2.3.1.16 | C5DSG5_ZYGRC | -
acyl-CoA oxidase (cis-tetradec-5-enoyl-CoA) | oxygen + cis-tetradec-5-enoyl-CoA -> hydrogen peroxide + trans-2,cis-5-tetradecadienoyl-CoA | peroxisome | 1.3.3.6 | C5E4S2_ZYGRC | -
acetyl-CoA C-acyltransferase (cis-dodec-3-enoyl-CoA) | CoA + 3-oxo-cis-tetradec-5-enoyl-CoA -> acetyl-CoA + cis-dodec-3-enoyl-CoA | peroxisome | 2.3.1.16 | C5DSG5_ZYGRC | -
trans-2-enoyl-CoA reductase (n-C14:0CoA) | H+ + NADPH + trans-tetradec-2-enoyl-CoA -> myristoyl-CoA + NADP(+) | endoplasmic reticulum membrane | 1.3.1.93 | C5DPP5_ZYGRC | -
trans-2-enoyl-CoA reductase (n-C16:0CoA) | H+ + NADPH + trans-hexadec-2-enoyl-CoA -> palmitoyl-CoA + NADP(+) | endoplasmic reticulum membrane | 1.3.1.93 | C5DPP5_ZYGRC | -
palmitoyl-CoA desaturase (n-C16:0CoA -> n-C16:1CoA), ER membrane (No1) | H+ [endoplasmic reticulum membrane] + palmitoyl-CoA [endoplasmic reticulum membrane] + oxygen [endoplasmic reticulum membrane] + NADH [endoplasmic reticulum membrane] + 0.00055556 prot_C5DT32 [cytoplasm] -> 2 H2O [endoplasmic reticulum membrane] + palmitoleoyl-CoA(4-) [endoplasmic reticulum membrane] + NAD [endoplasmic reticulum membrane] | several | - | C5DT32_ZYGRC | -
trans-2-enoyl-CoA reductase (n-C18:0CoA) | H+ + NADPH + trans-octadec-2-enoyl-CoA -> stearoyl-CoA + NADP(+) | endoplasmic reticulum membrane | 1.3.1.93 | C5DPP5_ZYGRC | -
elongase II or III (3-oxoicosanoyl-CoA) (No1) | malonyl-CoA [endoplasmic reticulum membrane] + H+ [endoplasmic reticulum membrane] + stearoyl-CoA [endoplasmic reticulum membrane] + 3.8052e-05 prot_C5DRC9 [cytoplasm] -> CO2 [endoplasmic reticulum membrane] + CoA [endoplasmic reticulum membrane] + 3-oxoicosanoyl-CoA [endoplasmic reticulum membrane] | several | - | C5DRC9_ZYGRC | -
stearoyl-CoA desaturase (n-C18:0CoA -> n-C18:1CoA), ER membrane (No1) | H+ [endoplasmic reticulum membrane] + stearoyl-CoA [endoplasmic reticulum membrane] + oxygen [endoplasmic reticulum membrane] + NADH [endoplasmic reticulum membrane] + 0.00079365 prot_C5DT32 [cytoplasm] -> 2 H2O [endoplasmic reticulum membrane] + NAD [endoplasmic reticulum membrane] + oleoyl-CoA [endoplasmic reticulum membrane] | several | - | C5DT32_ZYGRC | -
trans-2-enoyl-CoA reductase (n-C20:0CoA) | H+ + NADPH + trans-icos-2-enoyl-CoA -> icosanoyl-CoA + NADP(+) | endoplasmic reticulum membrane | 1.3.1.93 | C5DPP5_ZYGRC | -
elongase II or III (3-oxodocosanoyl-CoA) (No1) | malonyl-CoA [endoplasmic reticulum membrane] + H+ [endoplasmic reticulum membrane] + icosanoyl-CoA [endoplasmic reticulum membrane] + 3.8052e-05 prot_C5DRC9 [cytoplasm] -> CO2 [endoplasmic reticulum membrane] + CoA [endoplasmic reticulum membrane] + 3-oxodocosanoyl-CoA [endoplasmic reticulum membrane] | several | - | C5DRC9_ZYGRC | -
trans-2-enoyl-CoA reductase (n-C22:0CoA) | H+ + NADPH + trans-docos-2-enoyl-CoA -> docosanoyl-CoA + NADP(+) | endoplasmic reticulum membrane | 1.3.1.93 | C5DPP5_ZYGRC | -
elongase II or III (3-oxotetracosanoyl-CoA) (No1) | malonyl-CoA [endoplasmic reticulum membrane] + H+ [endoplasmic reticulum membrane] + docosanoyl-CoA [endoplasmic reticulum membrane] + 3.8052e-05 prot_C5DRC9 [cytoplasm] -> CO2 [endoplasmic reticulum membrane] + CoA [endoplasmic reticulum membrane] + 3-oxotetracosanoyl-CoA [endoplasmic reticulum membrane] | several | - | C5DRC9_ZYGRC | -
trans-2-enoyl-CoA reductase (n-C24:0CoA) | H+ + NADPH + trans-tetracos-2-enoyl-CoA -> tetracosanoyl-CoA + NADP(+) | endoplasmic reticulum membrane | 1.3.1.93 | C5DPP5_ZYGRC | -
elongase III (3-oxohexacosanoyl-CoA) (No1) | malonyl-CoA [endoplasmic reticulum membrane] + H+ [endoplasmic reticulum membrane] + tetracosanoyl-CoA [endoplasmic reticulum membrane] + 3.8052e-05 prot_C5DRC9 [cytoplasm] -> CO2 [endoplasmic reticulum membrane] + CoA [endoplasmic reticulum membrane] + 3-oxohexacosanoyl-CoA [endoplasmic reticulum membrane] | several | - | C5DRC9_ZYGRC | -
trans-2-enoyl-CoA reductase (n-C26:0CoA) | H+ + NADPH + trans-hexacos-2-enoyl-CoA -> NADP(+) + hexacosanoyl-CoA | endoplasmic reticulum membrane | 1.3.1.93 | C5DPP5_ZYGRC | -
B-hydroxyacyl-CoA dehydratase (trans-tetradec-2-enoyl-CoA) (No1) | (S)-3-hydroxytetradecanoyl-CoA [endoplasmic reticulum membrane] + 1.382e-10 prot_C5E0T0 [cytoplasm] -> H2O [endoplasmic reticulum membrane] + trans-tetradec-2-enoyl-CoA [endoplasmic reticulum membrane] | several | - | C5E0T0_ZYGRC | -
B-hydroxyacyl-CoA dehydratase (trans-tetradec-2-enoyl-CoA) (reversible) (No1) | H2O [endoplasmic reticulum membrane] + trans-tetradec-2-enoyl-CoA [endoplasmic reticulum membrane] + 1.382e-10 prot_C5E0T0 [cytoplasm] -> (S)-3-hydroxytetradecanoyl-CoA [endoplasmic reticulum membrane] | several | - | C5E0T0_ZYGRC | -
B-hydroxyacyl-CoA dehydratase (trans-hexadec-2-enoyl-CoA) (No1) | (S)-3-hydroxypalmitoyl-CoA [endoplasmic reticulum membrane] + 1.382e-10 prot_C5E0T0 [cytoplasm] -> H2O [endoplasmic reticulum membrane] + trans-hexadec-2-enoyl-CoA [endoplasmic reticulum membrane] | several | - | C5E0T0_ZYGRC | -
B-hydroxyacyl-CoA dehydratase (trans-hexadec-2-enoyl-CoA) (reversible) (No1) | H2O [endoplasmic reticulum membrane] + trans-hexadec-2-enoyl-CoA [endoplasmic reticulum membrane] + 1.382e-10 prot_C5E0T0 [cytoplasm] -> (S)-3-hydroxypalmitoyl-CoA [endoplasmic reticulum membrane] | several | - | C5E0T0_ZYGRC | -
B-hydroxyacyl-CoA dehydratase (trans-octadec-2-enoyl-CoA) (No1) | 3-hydroxyoctadecanoyl-CoA [endoplasmic reticulum membrane] + 1.382e-10 prot_C5E0T0 [cytoplasm] -> H2O [endoplasmic reticulum membrane] + trans-octadec-2-enoyl-CoA [endoplasmic reticulum membrane] | several | - | C5E0T0_ZYGRC | -
B-hydroxyacyl-CoA dehydratase (trans-octadec-2-enoyl-CoA) (reversible) (No1) | H2O [endoplasmic reticulum membrane] + trans-octadec-2-enoyl-CoA [endoplasmic reticulum membrane] + 1.382e-10 prot_C5E0T0 [cytoplasm] -> 3-hydroxyoctadecanoyl-CoA [endoplasmic reticulum membrane] | several | - | C5E0T0_ZYGRC | -
B-hydroxyacyl-CoA dehydratase (trans-icos-2-enoyl-CoA) (No1) | 3-hydroxyicosanoyl-CoA [endoplasmic reticulum membrane] + 1.382e-10 prot_C5E0T0 [cytoplasm] -> H2O [endoplasmic reticulum membrane] + trans-icos-2-enoyl-CoA [endoplasmic reticulum membrane] | several | - | C5E0T0_ZYGRC | -
B-hydroxyacyl-CoA dehydratase (trans-icos-2-enoyl-CoA) (reversible) (No1) | H2O [endoplasmic reticulum membrane] + trans-icos-2-enoyl-CoA [endoplasmic reticulum membrane] + 1.382e-10 prot_C5E0T0 [cytoplasm] -> 3-hydroxyicosanoyl-CoA [endoplasmic reticulum membrane] | several | - | C5E0T0_ZYGRC | -
B-hydroxyacyl-CoA dehydratase (trans-docos-2-enoyl-CoA) (No1) | 3-hydroxydocosanoyl-CoA [endoplasmic reticulum membrane] + 1.382e-10 prot_C5E0T0 [cytoplasm] -> H2O [endoplasmic reticulum membrane] + trans-docos-2-enoyl-CoA [endoplasmic reticulum membrane] | several | - | C5E0T0_ZYGRC | -
B-hydroxyacyl-CoA dehydratase (trans-docos-2-enoyl-CoA) (reversible) (No1) | H2O [endoplasmic reticulum membrane] + trans-docos-2-enoyl-CoA [endoplasmic reticulum membrane] + 1.382e-10 prot_C5E0T0 [cytoplasm] -> 3-hydroxydocosanoyl-CoA [endoplasmic reticulum membrane] | several | - | C5E0T0_ZYGRC | -
B-hydroxyacyl-CoA dehydratase (trans-tetracos-2-enoyl-CoA) (No1) | 3-hydroxytetracosanoyl-CoA [endoplasmic reticulum membrane] + 1.382e-10 prot_C5E0T0 [cytoplasm] -> H2O [endoplasmic reticulum membrane] + trans-tetracos-2-enoyl-CoA [endoplasmic reticulum membrane] | several | - | C5E0T0_ZYGRC | -
B-hydroxyacyl-CoA dehydratase (trans-tetracos-2-enoyl-CoA) (reversible) (No1) | H2O [endoplasmic reticulum membrane] + trans-tetracos-2-enoyl-CoA [endoplasmic reticulum membrane] + 1.382e-10 prot_C5E0T0 [cytoplasm] -> 3-hydroxytetracosanoyl-CoA [endoplasmic reticulum membrane] | several | - | C5E0T0_ZYGRC | -
B-hydroxyacyl-CoA dehydratase (trans-hexacos-2-enoyl-CoA) (No1) | (S)-3-hydroxyhexacosanoyl-CoA [endoplasmic reticulum membrane] + 1.382e-10 prot_C5E0T0 [cytoplasm] -> H2O [endoplasmic reticulum membrane] + trans-hexacos-2-enoyl-CoA [endoplasmic reticulum membrane] | several | - | C5E0T0_ZYGRC | -
B-hydroxyacyl-CoA dehydratase (trans-hexacos-2-enoyl-CoA) (reversible) (No1) | H2O [endoplasmic reticulum membrane] + trans-hexacos-2-enoyl-CoA [endoplasmic reticulum membrane] + 1.382e-10 prot_C5E0T0 [cytoplasm] -> (S)-3-hydroxyhexacosanoyl-CoA [endoplasmic reticulum membrane] | several | - | C5E0T0_ZYGRC | -

Genes: C5DSG5_ZYGRC, C5E4S2_ZYGRC, C5E0C2_ZYGRC, ZYRO0F13552g, C5E4J9_ZYGRC, C5DPP5_ZYGRC, C5DRC9_ZYGRC, C5E0T0_ZYGRC, C5DT32_ZYGRC

Subsystem: Biosynthesis of unsaturated fatty acids